# Glycine, serine and threonine metabolism - Bradyrhizobium zaerense LLZ17
KEGG pathway bral00260
Organism: Bradyrhizobium zaerense LLZ17
Genes are placed on KEGG's reference pathway by orthology. The organism may not use every step.
Only part of this genome's gene assignments is listed here.
Class: Metabolism > Amino acid metabolism

[Glycine cleavage system (module M00621, partly present)]
1. Glycine + Lipoylprotein => [Protein]-S8-aminomethyldihydrolipoyllysine + CO2. Reaction R03425.
2. [Protein]-S8-aminomethyldihydrolipoyllysine + Tetrahydrofolate <=> Dihydrolipoylprotein + 5,10-Methylenetetrahydrofolate + Ammonia (R04125, EC 2.1.2.10). Catalysed by glycine cleavage system T protein (aminomethyltransferase): gcvT (AB8Z38_01325).
3. Dihydrolipoylprotein => Lipoylprotein. Dihydrolipoylprotein + NAD+ <=> Lipoylprotein + NADH + H+ (R03815, EC 1.8.1.4). Catalysed by dihydrolipoyl dehydrogenase: lpdA (AB8Z38_22340).
4. From the substrate of step 2: Glycine + Tetrahydrofolate => Ammonia + 5,10-Methylenetetrahydrofolate. Glycine + Tetrahydrofolate + NAD+ <=> 5,10-Methylenetetrahydrofolate + Ammonia + CO2 + NADH + H+ (R01221, EC 1.4.1.27). Catalysed by dihydrolipoyl dehydrogenase: lpdA; glycine cleavage system T protein (aminomethyltransferase): gcvT.

[Further reactions]
O-Phospho-L-serine => L-Serine. O-Phospho-L-serine + H2O <=> L-Serine + Orthophosphate (R00582, EC 3.1.3.3). Catalysed by phosphoserine phosphatase: serB (AB8Z38_33315).
Glycine <=> Glyoxylate. Glycine + 2-Oxoglutarate <=> Glyoxylate + L-Glutamate (R00372, EC 2.6.1.44). Catalysed by alanine-glyoxylate transaminase / serine-glyoxylate transaminase / serine-pyruvate transaminase: AB8Z38_22030, AB8Z38_37120.
Glycine => 5-Aminolevulinate. Succinyl-CoA + Glycine <=> 5-Aminolevulinate + CoA + CO2 (R00830, EC 2.3.1.37). Catalysed by 5-aminolevulinate synthase: hemA (AB8Z38_26275).
L-Serine <=> Hydroxypyruvate. L-Serine + Pyruvate <=> Hydroxypyruvate + L-Alanine (R00585, EC 2.6.1.51). Catalysed by alanine-glyoxylate transaminase / serine-glyoxylate transaminase / serine-pyruvate transaminase: AB8Z38_22030, AB8Z38_37120.
L-Serine <=> Glycine. L-Serine + Glyoxylate <=> Hydroxypyruvate + Glycine (R00588, EC 2.6.1.45). Catalysed by alanine-glyoxylate transaminase / serine-glyoxylate transaminase / serine-pyruvate transaminase: AB8Z38_22030, AB8Z38_37120.
2-Phospho-D-glycerate <=> 3-Phospho-D-glycerate (R01518, EC 5.4.2.11). Catalysed by 2,3-bisphosphoglycerate-dependent phosphoglycerate mutase: AB8Z38_23795.
